Pathway: Fructose and mannose metabolism - Janibacter sp. YB324
KEGG pathway jay00051
Organism: Janibacter sp. YB324 (Prokaryotes > Bacteria > Actinomycetota > Janibacter)
Derived from the reference map by orthology, which does not show that the pathway is active here.
Only part of this genome's gene assignments is listed here.
Class: Metabolism > Carbohydrate metabolism

GDP-Man biosynthesis, Fru-6P => GDP-Man (module M01000, complete in this genome)
1) D-Fructose 6-phosphate <=> D-Mannose 6-phosphate. D-Mannose 6-phosphate <=> D-Fructose 6-phosphate (R00772, EC 5.3.1.8). Catalysed by mannose-6-phosphate isomerase: H7A72_01485.
2) D-Mannose 6-phosphate <=> D-Mannose 1-phosphate (R01818, EC 5.4.2.8). Catalysed by phosphomannomutase: H7A72_11385, H7A72_11690.
3) D-Mannose 1-phosphate => GDP-mannose. GTP + D-Mannose 1-phosphate <=> Diphosphate + GDP-mannose (R00885, EC 2.7.7.13). Catalysed by mannose-1-phosphate guanylyltransferase: H7A72_08665; mannose-1-phosphate guanylyltransferase: H7A72_11760.

Further reactions
D-Fructose => D-Fructose 6-phosphate. ATP + D-Fructose <=> ADP + D-Fructose 6-phosphate (R00760, EC 2.7.1.4). Catalysed by fructokinase: H7A72_03090.
D-Fructose 1,6-bisphosphate => D-Fructose 6-phosphate. D-Fructose 1,6-bisphosphate + H2O <=> D-Fructose 6-phosphate + Orthophosphate (R00762, EC 3.1.3.11). Catalysed by fructose-1,6-bisphosphatase II: glpX (H7A72_03095).
D-Fructose 6-phosphate <=> D-Fructose 1,6-bisphosphate. Diphosphate + D-Fructose 6-phosphate <=> Orthophosphate + D-Fructose 1,6-bisphosphate (R00764, EC 2.7.1.90). Catalysed by diphosphate-dependent phosphofructokinase: H7A72_13755.
D-Fructose 1,6-bisphosphate <=> D-Glyceraldehyde 3-phosphate. D-Fructose 1,6-bisphosphate <=> Glycerone phosphate + D-Glyceraldehyde 3-phosphate (R01068, EC 4.1.2.13). Catalysed by fructose-bisphosphate aldolase, class II: fbaA (H7A72_01095).
D-Glyceraldehyde 3-phosphate <=> Glycerone phosphate (R01015, EC 5.3.1.1). Catalysed by triosephosphate isomerase (TIM): H7A72_08450.
D-Fructose 1-phosphate <=> Glycerone phosphate + D-Glyceraldehyde (R02568, EC 4.1.2.13). Catalysed by fructose-bisphosphate aldolase, class II: fbaA.
D-Allose 6-phosphate <=> D-Allulose 6-phosphate (R09030, EC 5.3.1.6). Catalysed by ribose 5-phosphate isomerase B: H7A72_10515.
D-Mannitol 1-phosphate <=> Mannitol. D-Mannitol 1-phosphate + H2O <=> Mannitol + Orthophosphate (R02167, EC 3.1.3.22). Catalysed by mannitol-1-/sugar-/sorbitol-6-phosphatase: H7A72_15335.

Modules complete in this genome
GDP-Man biosynthesis, Fru-6P => GDP-Man (M01000)
